MapMan bin: Coenzyme metabolism > chlorophyll metabolism > chlorophyll biosynthesis > Mg-protoporphyrin IX monomethylester cyclase complex
Species: Olea europaea
Database: MapMan bin assignment (PLAZA 5.0)
Identifier: 7.13.1.3
Parent bin: Coenzyme metabolism > chlorophyll metabolism > chlorophyll biosynthesis
Child terms with annotated genes: Coenzyme metabolism > chlorophyll metabolism > chlorophyll biosynthesis > Mg-protoporphyrin IX monomethylester cyclase complex > catalytic component CRD1 (2); Coenzyme metabolism > chlorophyll metabolism > chlorophyll biosynthesis > Mg-protoporphyrin IX monomethylester cyclase complex > scaffolding component LCAA (2)

Coenzyme metabolism > chlorophyll metabolism > chlorophyll biosynthesis > Mg-protoporphyrin IX monomethylester cyclase complex > catalytic component CRD1 (2):
- Oeu023011.1
- Oeu060750.2

Coenzyme metabolism > chlorophyll metabolism > chlorophyll biosynthesis > Mg-protoporphyrin IX monomethylester cyclase complex > scaffolding component LCAA (2):
- Oeu020454.1
- Oeu023901.1
